# Monobactam biosynthesis - Candidatus Steffania adelgidicola
KEGG pathway sade00261
Organism: Candidatus Steffania adelgidicola (Prokaryotes > Bacteria > other Gammaproteobacteria > Steffania)
Derived from the reference map by orthology, which does not show that the pathway is active here.
Only part of this genome's gene assignments is listed here.
Class: Metabolism > Biosynthesis of other secondary metabolites

Reactions
- L-Aspartate => 4-Phospho-L-aspartate. ATP + L-Aspartate <=> ADP + 4-Phospho-L-aspartate (R00480, EC 2.7.2.4). Catalysed by aspartate kinase: lysC (GFK82_00655); bifunctional aspartokinase / homoserine dehydrogenase 1: thrA (GFK82_00786).
- Pyruvate + L-Aspartate 4-semialdehyde => (2S,4S)-4-Hydroxy-2,3,4,5-tetrahydrodipicolinate. L-Aspartate 4-semialdehyde + Pyruvate <=> (2S,4S)-4-Hydroxy-2,3,4,5-tetrahydrodipicolinate + H2O (R10147, EC 4.3.3.7). Catalysed by 4-hydroxy-tetrahydrodipicolinate synthase: dapA (GFK82_00602).
- (2S,4S)-4-Hydroxy-2,3,4,5-tetrahydrodipicolinate => 2,3,4,5-Tetrahydrodipicolinate. 2,3,4,5-Tetrahydrodipicolinate + NAD+ + H2O <=> (2S,4S)-4-Hydroxy-2,3,4,5-tetrahydrodipicolinate + NADH + H+ (R04198, EC 1.17.1.8). Catalysed by 4-hydroxy-tetrahydrodipicolinate reductase: dapB (GFK82_00819).
- (2S,4S)-4-Hydroxy-2,3,4,5-tetrahydrodipicolinate => 2,3,4,5-Tetrahydrodipicolinate. 2,3,4,5-Tetrahydrodipicolinate + NADP+ + H2O <=> (2S,4S)-4-Hydroxy-2,3,4,5-tetrahydrodipicolinate + NADPH + H+ (R04199, EC 1.17.1.8). Catalysed by 4-hydroxy-tetrahydrodipicolinate reductase: dapB.

Other genes on the map
- asd (GFK82_00041): Aspartate-semialdehyde dehydrogenase [K00133; EC 1.2.1.11]
